Organism: Thermoflexibacter ruber. Proteins placed by automatic annotation (unreviewed entries).

Sub-pathway: N(2)-acetyl-L-ornithine from L-glutamate
Step 2 of 4: acetylglutamate kinase (EC 2.7.2.8). Genes: argB (SAMN04488541_103821, A0A1I2IYU0)
  N-acetyl-L-glutamate + ATP = N-acetyl-L-glutamyl 5-phosphate + ADP [RHEA:14629]
Step 3 of 4: N-acetyl-gamma-glutamyl-phosphate reductase (EC 1.2.1.38). Genes: argC (SAMN04488541_101021, A0A1I2EH65)
  N-acetyl-L-glutamate 5-semialdehyde + phosphate + NADP(+) = N-acetyl-L-glutamyl 5-phosphate + NADPH + H(+) [RHEA:21588]

Sub-pathway: carbamoyl phosphate from bicarbonate
Step 1 of 1: carbamoyl-phosphate synthase (glutamine-hydrolyzing) (EC 6.3.5.5). Genes: carA (SAMN04488541_105615, A0A1I2JSB5)
  hydrogencarbonate + L-glutamine + 2 ATP + H2O = carbamoyl phosphate + L-glutamate + 2 ADP + phosphate + 2 H(+) [RHEA:18633]
  L-glutamine + H2O = L-glutamate + NH4(+) [RHEA:15889]

Sub-pathway: L-arginine from L-ornithine and carbamoyl phosphate
Step 3 of 3: argininosuccinate lyase (EC 4.3.2.1). Genes: SAMN04488541_100360 (A0A1I2BNN3)
  2-(N(omega)-L-arginino)succinate = fumarate + L-arginine [RHEA:24020]

Not placed at a step:
Member: N-succinylornithine carbamoyltransferase (EC 2.1.3.11). Genes: argF' (SAMN04488541_100652, A0A1I2D3R1)
  N(2)-succinyl-L-ornithine + carbamoyl phosphate = N(2)-succinyl-L-citrulline + phosphate + H(+) [RHEA:25884]
Other members. Genes: SAMN04488541_104228 (A0A1I2J5A2)

Pathway: L-arginine biosynthesis (amino-acid biosynthesis) in Thermoflexibacter ruber.
